One subsystem of EMBL GEMs Microtetraspora glauca NBRC 14761, a genome-scale metabolic model of Microtetraspora glauca NBRC 14761: 5 reactions and 5 genes.
The model file names no subsystems; reactions are grouped by the subsystem or pathway that their identifiers have in BiGG, VMH, KEGG or MetaCyc, so a group may be only a fragment of its pathway.

- Acetyl-CoA + Decanoyl CoA <-> 3-Oxododecanoyl-CoA + Coenzyme A in the cytosol. Acetyl CoA C acyltransferase  decanoyl CoA (EC 2.3.1.16), encoded by WP_061254272.1.
- Acetyl-CoA + Dodecanoyl CoA n C120CoA <-> 3-Oxotetradecanoyl-CoA + Coenzyme A in the cytosol. Acetyl CoA C acyltransferase  dodecanoyl CoA, encoded by WP_061254272.1.
- O2 + 2 2-Methylbutanoyl-CoA -> 2 H2O + 2 Trans-2-Methylbut-2-enoyl-CoA in the cytosol. Acyl CoA dehydrogenase  2 methylbutnoyl CoA (EC 1.3.99.2), encoded by WP_061253964.1 or WP_061261266.1.
- Nicotinamide adenine dinucleotide + Decanoyl CoA <-> Trans-Dec-2-enoyl-CoA + H+ + Nicotinamide adenine dinucleotide - reduced in the cytosol. Acyl CoA dehydrogenase  decanoyl CoA (EC 1.1.1, 1.3.99.3), encoded by WP_061252769.1 or WP_061253697.1.
- Nicotinamide adenine dinucleotide + Dodecanoyl CoA n C120CoA <-> H+ + Nicotinamide adenine dinucleotide - reduced + Trans Dodec 2 enoyl CoA in the cytosol. Acyl CoA dehydrogenase  dodecanoyl CoA, encoded by WP_061252769.1 or WP_061253697.1.

Subsystem: Lipids